Tryptophan metabolism in Borreliella bissettiae DN127
Subsystem of KBase model GCF_000222305.1, a genome-scale metabolic model of Borreliella bissettiae DN127. It holds 3 reactions.
The model file names no subsystems; reactions are grouped by the subsystem or pathway that their identifiers have in BiGG, VMH, KEGG or MetaCyc, so a group may be only a fragment of its pathway.

- L-Alanine + H+ + Anthranilate -> H2O + L-Kynurenine in the cytosol. L-Kynurenine hydrolase (EC 3.7.1.3), no gene assigned.
- Formate + H+ + L-Kynurenine -> H2O + N-Formylkynurenine in the cytosol. N-Formyl-L-kynurenine amidohydrolase (EC 3.5.1.9), no gene assigned.
- N-Formylkynurenine -> O2 + L-Tryptophan in the cytosol. L-tryptophan:oxygen 2,3-oxidoreductase (decyclizing) (EC 1.13.11.11, 1.13.11.52), no gene assigned.